Photobacterium_phosphoreum_S22_bc18__testmultiplegenomes.RAST.fbamodel (TheMEMOLab/SalmonMicrobialGenomeAtlas_SMGA): Nicotinate and nicotinamide metabolism
Organism: Photobacterium phosphoreum
17 reactions and 25 genes.
The model file names no subsystems; reactions are grouped by the subsystem or pathway that their identifiers have in BiGG, VMH, KEGG or MetaCyc, so a group may be only a fragment of its pathway.

reaction | equation | compartment | EC | gene rule | PMID
rxn00083_c0: NADPH:NAD+ oxidoreductase (B-specific) | NAD + NADPH -> NADH + NADP | cytosol_0 | 1.6.1.1, 1.6.1.2, 1.6.1.3 | Photobacterium_phosphoreum_S22_bc18__testmultiplegenomes.RAST.CDS.3723 or Photobacterium_phosphoreum_S22_bc18__testmultiplegenomes.RAST.CDS.2728 or Photobacterium_phosphoreum_S22_bc18__testmultiplegenomes.RAST.CDS.3723 or Photobacterium_phosphoreum_S22_bc18__testmultiplegenomes.RAST.CDS.3722 | -
rxn00077_c0: ATP:NAD+ 2'-phosphotransferase | ATP + NAD <-> NADP + ADP + H+ | cytosol_0 | 2.7.1.23 | Photobacterium_phosphoreum_S22_bc18__testmultiplegenomes.RAST.CDS.127 | -
rxn00076_c0: NAD+ phosphohydrolase | H2O + NAD -> AMP + 2 H+ + Nicotinamide ribonucleotide | cytosol_0 | 3.6.1.22, 3.6.1.9 | Photobacterium_phosphoreum_S22_bc18__testmultiplegenomes.RAST.CDS.2752 | -
rxn01670_c0: Nicotinamide ribonucleotide phosphohydrolase | H2O + Nicotinamide ribonucleotide -> Phosphate + N-Ribosylnicotinamide | cytosol_0 | 3.1.3.5 | Photobacterium_phosphoreum_S22_bc18__testmultiplegenomes.RAST.CDS.3361 or (Photobacterium_phosphoreum_S22_bc18__testmultiplegenomes.RAST.CDS.1923 or Photobacterium_phosphoreum_S22_bc18__testmultiplegenomes.RAST.CDS.1638 or Photobacterium_phosphoreum_S22_bc18__testmultiplegenomes.RAST.CDS.4077 or Photobacterium_phosphoreum_S22_bc18__testmultiplegenomes.RAST.CDS.3727) or Photobacterium_phosphoreum_S22_bc18__testmultiplegenomes.RAST.CDS.2094 | -
rxn01646_c0: N-Ribosylnicotinamide:orthophosphate ribosyltransferase | Phosphate + N-Ribosylnicotinamide <-> H+ + Nicotinamide + Ribose 1-phosphate | cytosol_0 | 2.4.2.1 | (Photobacterium_phosphoreum_S22_bc18__testmultiplegenomes.RAST.CDS.83 or Photobacterium_phosphoreum_S22_bc18__testmultiplegenomes.RAST.CDS.1809 or Photobacterium_phosphoreum_S22_bc18__testmultiplegenomes.RAST.CDS.4127) or Photobacterium_phosphoreum_S22_bc18__testmultiplegenomes.RAST.CDS.3409 | -
rxn00938_c0: Nicotinamide amidohydrolase | H2O + Nicotinamide -> NH3 + Niacin | cytosol_0 | 3.5.1.19, 3.5.1.4 | Photobacterium_phosphoreum_S22_bc18__testmultiplegenomes.RAST.CDS.3458 | -
rxn08981_c0: nicotinic acid mononucleotide pyrophosphorylase | H2O + ATP + PRPP + Niacin -> ADP + Phosphate + PPi + H+ + Nicotinate ribonucleotide | cytosol_0 | 2.4.2.11, 6.3.4.21 | Photobacterium_phosphoreum_S22_bc18__testmultiplegenomes.RAST.CDS.1087 | -
rxn02400_c0: Nicotinate D-ribonucleotide phosphohydrolase | H2O + Nicotinate ribonucleotide -> Phosphate + Nicotinate D-ribonucleoside | cytosol_0 | 3.1.3.5 | Photobacterium_phosphoreum_S22_bc18__testmultiplegenomes.RAST.CDS.2094 or (Photobacterium_phosphoreum_S22_bc18__testmultiplegenomes.RAST.CDS.3727 or Photobacterium_phosphoreum_S22_bc18__testmultiplegenomes.RAST.CDS.4077 or Photobacterium_phosphoreum_S22_bc18__testmultiplegenomes.RAST.CDS.1923 or Photobacterium_phosphoreum_S22_bc18__testmultiplegenomes.RAST.CDS.1638) or (Photobacterium_phosphoreum_S22_bc18__testmultiplegenomes.RAST.CDS.2094 or Photobacterium_phosphoreum_S22_bc18__testmultiplegenomes.RAST.CDS.2540 or Photobacterium_phosphoreum_S22_bc18__testmultiplegenomes.RAST.CDS.159) | -
rxn01647_c0: Nicotinate D-ribonucleoside:orthophosphate ribosyltransferase | Phosphate + Nicotinate D-ribonucleoside <-> H+ + Niacin + Ribose 1-phosphate | cytosol_0 | 2.4.2.1 | Photobacterium_phosphoreum_S22_bc18__testmultiplegenomes.RAST.CDS.1809 or Photobacterium_phosphoreum_S22_bc18__testmultiplegenomes.RAST.CDS.4127 or Photobacterium_phosphoreum_S22_bc18__testmultiplegenomes.RAST.CDS.83 | -
rxn01265_c0: Nicotinate D ribonucleotide diphosphate phosphoribosyltransferase | PPi + Nicotinate ribonucleotide <-> PRPP + Niacin | cytosol_0 | 2.4.2.11 | Photobacterium_phosphoreum_S22_bc18__testmultiplegenomes.RAST.CDS.1087 | -
rxn02402_c0: Nicotinate nucleotide pyrophosphate phosphoribosyltransferase carboxylating | H+ + PRPP + Quinolinate -> CO2 + PPi + Nicotinate ribonucleotide | cytosol_0 | 2.4.2.19 | Photobacterium_phosphoreum_S22_bc18__testmultiplegenomes.RAST.CDS.2205 | -
rxn01669_c0: Nicotinamide-D-ribonucleotide amidohydrolase | H2O + Nicotinamide ribonucleotide <-> NH3 + Nicotinate ribonucleotide | cytosol_0 | 3.5.1.42 | Photobacterium_phosphoreum_S22_bc18__testmultiplegenomes.RAST.CDS.2089 | -
rxn02155_c0: ATP:nicotinamide-nucleotide adenylyltransferase | ATP + Nicotinate ribonucleotide <-> PPi + Deamido-NAD | cytosol_0 | 2.7.7.1, 2.7.7.18 | Photobacterium_phosphoreum_S22_bc18__testmultiplegenomes.RAST.CDS.3710 | -
rxn00138_c0: deamido NAD plus ammonia ligase AMP forming | ATP + NH3 + Deamido-NAD -> NAD + PPi + AMP + 2 H+ | cytosol_0 | 6.3.1.5, 6.3.5.1 | Photobacterium_phosphoreum_S22_bc18__testmultiplegenomes.RAST.CDS.3711 | -
rxn00105_c0: ATP:nicotinamide-nucleotide adenylyltransferase | ATP + Nicotinamide ribonucleotide -> NAD + PPi | cytosol_0 | 2.7.7.1, 2.7.7.18 | Photobacterium_phosphoreum_S22_bc18__testmultiplegenomes.RAST.CDS.3710 | -
rxn00338_c0: L aspartate oxygen oxidoreductase | O2 + L-Aspartate -> H2O2 + H+ + Iminoaspartate | cytosol_0 | 1.4.3.16 | Photobacterium_phosphoreum_S22_bc18__testmultiplegenomes.RAST.CDS.2117 | -
rxn02988_c0: glycerone phosphate iminosuccinate alkyltransferase cyclizing | Glycerone-phosphate + Iminoaspartate -> 2 H2O + Phosphate + Quinolinate | cytosol_0 | 2.5.1.72 | Photobacterium_phosphoreum_S22_bc18__testmultiplegenomes.RAST.CDS.523 | -

Genes: Photobacterium_phosphoreum_S22_bc18__testmultiplegenomes.RAST.CDS.3723, Photobacterium_phosphoreum_S22_bc18__testmultiplegenomes.RAST.CDS.2728, Photobacterium_phosphoreum_S22_bc18__testmultiplegenomes.RAST.CDS.3722, Photobacterium_phosphoreum_S22_bc18__testmultiplegenomes.RAST.CDS.127, Photobacterium_phosphoreum_S22_bc18__testmultiplegenomes.RAST.CDS.523, Photobacterium_phosphoreum_S22_bc18__testmultiplegenomes.RAST.CDS.2094, Photobacterium_phosphoreum_S22_bc18__testmultiplegenomes.RAST.CDS.3727, Photobacterium_phosphoreum_S22_bc18__testmultiplegenomes.RAST.CDS.4077, Photobacterium_phosphoreum_S22_bc18__testmultiplegenomes.RAST.CDS.1923, Photobacterium_phosphoreum_S22_bc18__testmultiplegenomes.RAST.CDS.1638, Photobacterium_phosphoreum_S22_bc18__testmultiplegenomes.RAST.CDS.2540, Photobacterium_phosphoreum_S22_bc18__testmultiplegenomes.RAST.CDS.159, Photobacterium_phosphoreum_S22_bc18__testmultiplegenomes.RAST.CDS.3361, Photobacterium_phosphoreum_S22_bc18__testmultiplegenomes.RAST.CDS.2089, Photobacterium_phosphoreum_S22_bc18__testmultiplegenomes.RAST.CDS.2205, Photobacterium_phosphoreum_S22_bc18__testmultiplegenomes.RAST.CDS.3458, Photobacterium_phosphoreum_S22_bc18__testmultiplegenomes.RAST.CDS.3710, Photobacterium_phosphoreum_S22_bc18__testmultiplegenomes.RAST.CDS.83, Photobacterium_phosphoreum_S22_bc18__testmultiplegenomes.RAST.CDS.1809, Photobacterium_phosphoreum_S22_bc18__testmultiplegenomes.RAST.CDS.4127, Photobacterium_phosphoreum_S22_bc18__testmultiplegenomes.RAST.CDS.3409, Photobacterium_phosphoreum_S22_bc18__testmultiplegenomes.RAST.CDS.1087, Photobacterium_phosphoreum_S22_bc18__testmultiplegenomes.RAST.CDS.2752, Photobacterium_phosphoreum_S22_bc18__testmultiplegenomes.RAST.CDS.2117, Photobacterium_phosphoreum_S22_bc18__testmultiplegenomes.RAST.CDS.3711